Bacteriochlorophyll biosynthesis in Roseicyclus elongatus DSM 19469

Class: Porphyrin-containing compound metabolism. Proteins placed by automatic annotation (unreviewed entries).

Member: magnesium chelatase (EC 6.6.1.1). Genes: roselon_01114 (W8S405), roselon_01113 (W8SLV4)
  protoporphyrin IX + Mg(2+) + ATP + H2O = Mg-protoporphyrin IX + ADP + phosphate + 3 H(+) [RHEA:13961]
Other members. Genes: roselon_01080 (W8S036), roselon_01079 (W8S3X9)
